Organism: Treponema maltophilum ATCC 51939. Proteins placed by automatic annotation (unreviewed entries).

Member: phosphoenolpyruvate carboxykinase (GTP) (EC 4.1.1.32). Genes: pckG (HMPREF9194_00365, S3KJF9)
  oxaloacetate + GTP = phosphoenolpyruvate + GDP + CO2 [RHEA:10388]
Member: pyruvate, water dikinase (EC 2.7.9.2). Genes: HMPREF9194_01800 (S3L3S6)
  pyruvate + ATP + H2O = phosphoenolpyruvate + AMP + phosphate + 2 H(+) [RHEA:11364]
Member: glucose-6-phosphate isomerase (EC 5.3.1.9). Genes: pgi (HMPREF9194_00643, S3KDP5)
  alpha-D-glucose 6-phosphate = beta-D-fructose 6-phosphate [RHEA:11816]
Member: triose-phosphate isomerase (EC 5.3.1.1). Genes: tpiA (HMPREF9194_01443, S3L2W1)
  D-glyceraldehyde 3-phosphate = dihydroxyacetone phosphate [RHEA:18585]

Pathway: gluconeogenesis (carbohydrate biosynthesis) in Treponema maltophilum ATCC 51939.
